D-serine metabolism

Organism: Coccomyxa subellipsoidea C-169
Source: CsubellipsoideaCyc 1.0 (computationally predicted pathway/genome database)

Identifier: PWY-6196
Synonyms: serine racemization
Pathway class: D-Amino Acid Degradation; Other Amino Acid Biosynthesis
Sub-pathways: D-serine degradation
Linked pathways: L-serine -> L-serine biosynthesis
Evidence: computational

Summary:
D-Amino acids are synthesized by amino acid racemases that catalyze the racemization of L- and D-amino acids, and a number of the enzymes such as alanine, aspartate, glutamate, serine, and phenylalanine racemase have been isolated and their genes cloned from microorganisms. Serine racemase is a unique enzyme discovered in eukaryotes, which requires pyridoxal 5-phosphate (PLP) as a coenzyme [PMID 19249065]. In plants, a number of D-amino acids such as D-alanine, D-aspartate, and D-glutamate were detected in pea seedlings barley grain, blossoms of hops and tobacco leaves.

Reaction steps:
1. L-serine => D-serine (EC 5.1.1.18; 5.1.1.18-RXN)
   enzyme: serine racemase, encoded by 52433; evidence: computational
[D-serine degradation]
2. D-serine => 2-aminoprop-2-enoate + H2O + H+ (RXN-15581)
   enzyme: D-serine ammonia-lyase, encoded by 52433; evidence: computational
3. 2-aminoprop-2-enoate => 2-iminopropanoate (RXN-15124; spontaneous)
   part of the overall reaction L-cysteine + H2O => pyruvate + hydrogen sulfide + ammonium
   enzyme: Cystathionine gamma-lyase, encoded by 26621; evidence: computational
4. H+ + 2-iminopropanoate + H2O => pyruvate + ammonium (EC 3.5.99.10; RXN-15127; spontaneous)
   enzyme: 2-iminopropanoate deaminase, encoded by 11703; evidence: computational

Genes (3): 52433, 26621, 11703
